Pathway: Prolactin signaling pathway - Arvicanthis niloticus (African grass rat)
KEGG pathway anu04917
Organism: Arvicanthis niloticus (African grass rat) (Eukaryotes > Animals > Mammals > Rodents)
The steps and any description are KEGG's general ones. This genome's genes are matched to them by orthology.
Class: Organismal Systems > Endocrine system

Prolactin (PRL) is a polypeptide hormone known to be involved in a wide range of biological functions including osmoregulation, lactation, reproduction, growth and development, endocrinology and metabolism, brain and behavior, and immunomodulation. PRL mediates its action through PRLR, a transmembrane protein of the hematopoietin cytokine receptor superfamily. At the protein level, the long PRLR isoform (long-R) and several short PRLR isoforms (short-R) have been detected. Acting through the long-R, PRL activates many signaling cascades including Jak2/Stat, the major cascade, Src kinase, phosphatidylinositol-3-kinase (PI3K)/AKT, and mitogen-activated protein kinase (MAPK) pathways. PRL cannot activate Jak2/Stat5 through the short-R, but can activate pathways including MAPK and PI3K pathways.

[Interactions and regulation (reference wiring, genes placed by orthology)]
* Key: -> activation, -| inhibition, => induced expression, =| repressed expression, --- binding, -+- dissociation, ..> indirect effect, -/- lost interaction, ... state change.
* Prlr -> Jak2
* Jak2 -> Shc1 group (Shc1, Shc2, Shc3, Shc4)
* Shc1 group -> Src; Grb2
* Src -> Pik3cb group (Pik3cb, Pik3ca, Pik3cd, Pik3r3, Pik3r2, Pik3r1)
* Pik3cb group -> Phosphatidylinositol-3,4,5-trisphosphate
* Phosphatidylinositol-3,4,5-trisphosphate -> Akt1/Akt2/Akt3
* Akt1/Akt2/Akt3 -| Foxo3 (phosphorylation)
* Foxo3 => Galt
* Grb2 -> Sos2/Sos1
* Sos2/Sos1 -> Hras/Kras/Nras
* Hras/Kras/Nras -> Raf1; Mapk8/Mapk9
* Mapk8/Mapk9 -> Mapk12 group (Mapk12, Mapk11, Mapk14, Mapk13)
* Mapk12 group -> Mapk3/Mapk1
* Mapk3/Mapk1 -> Fos (indirect effect)
* Fos => Ccnd1
* Raf1 -> Map2k1/Map2k2 (phosphorylation)
* Raf1 -> Pik3cb group
* Raf1 -> Phosphatidylinositol-3,4,5-trisphosphate
* Akt1/Akt2/Akt3 -| Gsk3b (phosphorylation)
* Gsk3b -| Ccnd1 (phosphorylation)
* Map2k1/Map2k2 -> Mapk3/Mapk1 (phosphorylation)
* Socs1 group (Socs1, Socs2, Socs3, Socs4, Socs5, Socs7, Socs6) -| Jak2; Stat1 group (Stat1, Stat3, 117710476 [STAT5A], 117710053 [STAT5B])
* Jak2 -> Stat1 group
* Stat1 group => Ccnd1; Cish; Tnfsf11; 117712378 [WAP]; Elf5; Csn2; Lhcgr; Esr1/Esr2; Irf1; Th; Prlr; Slc2a2; Gck; Ccnd2; Ins/117723507 [INS]
* Cish -| Prlr
* Tnfsf11 -> Tnfrsf11a
* Tnfrsf11a -> Nfkb1/Rela (indirect effect)
* Nfkb1/Rela => Ccnd1
* Cga/Lhb -> Lhcgr
* Lhcgr -> Cyp17a1 (indirect effect)

[Genes]
* Th (117721049): tyrosine 3-monooxygenase isoform X1 [K00501; EC 1.14.16.2]
* Cyp17a1 (117722327): steroid 17-alpha-hydroxylase\/17,20 lyase [K00512; EC 1.14.14.19, 1.14.14.32]
* Pik3cb (117693421): phosphatidylinositol 4,5-bisphosphate 3-kinase catalytic subunit beta isoform [K00922; EC 2.7.1.153]
* Pik3ca (117706649): phosphatidylinositol 4,5-bisphosphate 3-kinase catalytic subunit alpha isoform [K00922; EC 2.7.1.153]
* Pik3cd (117708986): phosphatidylinositol 4,5-bisphosphate 3-kinase catalytic subunit delta isoform isoform X1 [K00922; EC 2.7.1.153]
* Galt (117708313): galactose-1-phosphate uridylyltransferase isoform X1 [K00965; EC 2.7.7.12]
* Nfkb1 (117707042): nuclear factor NF-kappa-B p105 subunit isoform X1 [K02580]
* Pik3r3 (117708961): phosphatidylinositol 3-kinase regulatory subunit gamma isoform X1 [K02649]
* Pik3r2 (117721973): phosphatidylinositol 3-kinase regulatory subunit beta isoform X1 [K02649]
* Pik3r1 (117723761): phosphatidylinositol 3-kinase regulatory subunit alpha isoform X2 [K02649]
* Hras (117706664): GTPase HRas isoform X1 [K02833]
* Gsk3b (117718295): glycogen synthase kinase-3 beta isoform X1 [K03083; EC 2.7.11.26]
* Sos2 (117716781): son of sevenless homolog 2 isoform X1 [K03099]
* Sos1 (117716983): son of sevenless homolog 1 isoform X1 [K03099]
* Lhcgr (117717149): lutropin-choriogonadotropic hormone receptor [K04248]
* Grb2 (117711195): growth factor receptor-bound protein 2 [K04364]
* Raf1 (117715476): RAF proto-oncogene serine/threonine-protein kinase isoform X2 [K04366; EC 2.7.11.1]
* Map2k1 (117699009): dual specificity mitogen-activated protein kinase kinase 1 [K04368; EC 2.7.12.2]
* Map2k1 (143439404): dual specificity mitogen-activated protein kinase kinase 1 [K04368; EC 2.7.12.2]
* Map2k2 (117696143): dual specificity mitogen-activated protein kinase kinase 2 isoform X1 [K04369; EC 2.7.12.2]
* Map2k2 (143435803): dual specificity mitogen-activated protein kinase kinase 2 isoform X1 [K04369; EC 2.7.12.2]
* Mapk3 (117693439): mitogen-activated protein kinase 3 [K04371; EC 2.7.11.24]
* Mapk1 (117717711): mitogen-activated protein kinase 1 [K04371; EC 2.7.11.24]
* Fos (117697448): proto-oncogene c-Fos [K04379]
* Fos (143436951): protein c-Fos [K04379]
* Mapk8 (117705037): mitogen-activated protein kinase 8 isoform X1 [K04440; EC 2.7.11.24]
* Mapk9 (117709966): mitogen-activated protein kinase 9 isoform X1 [K04440; EC 2.7.11.24]
* Mapk12 (117718601): mitogen-activated protein kinase 12 isoform X1 [K04441; EC 2.7.11.24]
* Mapk11 (117718602): mitogen-activated protein kinase 11 [K04441; EC 2.7.11.24]
* Mapk14 (117724304): mitogen-activated protein kinase 14 isoform X1 [K04441; EC 2.7.11.24]
* Mapk13 (117724423): mitogen-activated protein kinase 13 [K04441; EC 2.7.11.24]
* Jak2 (117713084): tyrosine-protein kinase JAK2 [K04447; EC 2.7.10.2]
* Akt1 (117697536): RAC-alpha serine/threonine-protein kinase isoform X1 [K04456; EC 2.7.11.1]
* Akt2 (117706636): RAC-beta serine/threonine-protein kinase isoform X1 [K04456; EC 2.7.11.1]
* Akt3 (117721481): RAC-gamma serine/threonine-protein kinase isoform X1 [K04456; EC 2.7.11.1]
* Akt1 (143436721): RAC-alpha serine/threonine-protein kinase [K04456; EC 2.7.11.1]
* Ccnd1 (117711496): G1/S-specific cyclin-D1 isoform X1 [K04503]
* Ins (117722990): insulin [K04526]
* 117723507: insulin [K04526]
* Stat3 (117710477): signal transducer and activator of transcription 3 isoform X1 [K04692]
* Socs1 (117711308): suppressor of cytokine signaling 1 [K04694]
* Socs2 (143436104): suppressor of cytokine signaling 2 [K04695]
* Socs3 (117711957): suppressor of cytokine signaling 3 [K04696]
* Socs4 (117705978): suppressor of cytokine signaling 4 [K04697]
* Socs5 (117716944): suppressor of cytokine signaling 5 [K04698]
* Socs7 (117710590): suppressor of cytokine signaling 7 isoform X1 [K04699]
* Socs6 (117720006): suppressor of cytokine signaling 6 [K04699]
* Cish (117725040): cytokine-inducible SH2-containing protein isoform X1 [K04701]
* Rela (117722582): transcription factor p65 [K04735]
* Prlr (117723941): prolactin receptor [K05081]
* Tnfrsf11a (117716048): tumor necrosis factor receptor superfamily member 11A [K05147]
* Tnfsf11 (117705932): tumor necrosis factor ligand superfamily member 11 isoform X1 [K05473]
* Src (117703400): proto-oncogene tyrosine-protein kinase Src isoform X1 [K05704; EC 2.7.10.2]
* Shc1 (117706686): SHC-transforming protein 1 isoform X1 [K06279]
* Slc2a2 (117707535): solute carrier family 2, facilitated glucose transporter member 2 [K07593]
* Kras (117714902): GTPase KRas isoform X1 [K07827]
* Nras (117706966): GTPase NRas [K07828]
* Lhb (117714901): lutropin subunit beta [K08521]
* Cga (117709376): glycoprotein hormones alpha chain [K08522]
* Esr1 (117700168): estrogen receptor isoform X1 [K08550]
* Esr1 (143440109): estrogen receptor isoform X1 [K08550]
* Esr2 (117697284): estrogen receptor beta isoform X1 [K08551]
* Esr2 (143437087): estrogen receptor beta isoform X1 [K08551]
* Foxo3 (117724341): forkhead box protein O3 [K09408]
* Irf1 (117709821): interferon regulatory factor 1 [K09444]
* Ccnd2 (117714829): G1/S-specific cyclin-D2 [K10151]
* Stat1 (117705244): signal transducer and activator of transcription 1-alpha/beta [K11220]
* 117710476: signal transducer and activator of transcription 5A [K11223]
* 117710053: signal transducer and activator of transcription 5B [K11224]
* Gck (117712800): hexokinase-4 [K12407; EC 2.7.1.2]
* Elf5 (117703568): ETS-related transcription factor Elf-5 isoform X2 [K17101]
* 117712378: whey acidic protein [K17106]
* Csn2 (117712438): beta-casein [K17107]
* Shc2 (117696653): SHC-transforming protein 2 [K17447]
* Shc2 (143435897): SHC-transforming protein 2 [K17447]
* Shc3 (117713721): SHC-transforming protein 3 [K17448]
* Shc4 (117704137): SHC-transforming protein 4 [K17449]
